Organism: Devosia soli. Proteins placed by automatic annotation (unreviewed entries).

Sub-pathway: D-ribose 5-phosphate from D-ribulose 5-phosphate (non-oxidative stage)
Step 1 of 1: ribose-5-phosphate isomerase (EC 5.3.1.6). Genes: rpiA (VW35_03775, A0A0F5LG21)
  aldehydo-D-ribose 5-phosphate = D-ribulose 5-phosphate [RHEA:14657]

Sub-pathway: D-glyceraldehyde 3-phosphate and beta-D-fructose 6-phosphate from D-ribose 5-phosphate and D-xylulose 5-phosphate (non-oxidative stage)
Step 2 of 3: transaldolase (EC 2.2.1.2). Genes: tal (VW35_17915, A0A0F5L365)
  D-sedoheptulose 7-phosphate + D-glyceraldehyde 3-phosphate = D-erythrose 4-phosphate + beta-D-fructose 6-phosphate [RHEA:17053]

Sub-pathway: D-ribulose 5-phosphate from D-glucose 6-phosphate (oxidative stage)
Step 1 of 3: glucose-6-phosphate dehydrogenase (NADP(+)) (EC 1.1.1.49); glucose-6-phosphate dehydrogenase [NAD(P)(+)] (EC 1.1.1.363). Genes: zwf (VW35_20015, A0A0F5L0V2), zwf (VW35_17680, A0A0F5L2H4)
  D-glucose 6-phosphate + NADP(+) = 6-phospho-D-glucono-1,5-lactone + NADPH + H(+) [RHEA:15841]
Step 2 of 3: 6-phosphogluconolactonase (EC 3.1.1.31). Genes: pgl (VW35_17675, A0A0F5L316)
  6-phospho-D-glucono-1,5-lactone + H2O = 6-phospho-D-gluconate + H(+) [RHEA:12556]
Step 3 of 3: phosphogluconate dehydrogenase (NADP(+)-dependent, decarboxylating) (EC 1.1.1.44). Genes: VW35_04835 (A0A0F5LCA6)
  6-phospho-D-gluconate + NADP(+) = D-ribulose 5-phosphate + CO2 + NADPH [RHEA:10116]

Not placed at a step:
Other members. Genes: VW35_20020 (A0A0F5L335)

Pathway: pentose phosphate pathway (carbohydrate degradation) in Devosia soli.
